# Protein processing in endoplasmic reticulum - Archaeon GW2011_AR10
KEGG pathway agw04141
Organism: Archaeon GW2011_AR10 (Prokaryotes > Archaea > unclassified Archaea)
The steps and any description are KEGG's general ones. This genome's genes are matched to them by orthology.
Class: Genetic Information Processing > Folding, sorting and degradation

The endoplasmic reticulum (ER) is a subcellular organelle where proteins are folded with the help of lumenal chaperones. Newly synthesized peptides enter the ER via the sec61 pore and are glycosylated. Correctly folded proteins are packaged into transport vesicles that shuttle them to the Golgi complex. Misfolded proteins are retained within the ER lumen in complex with molecular chaperones. Proteins that are terminally misfolded bind to BiP and are directed toward degradation through the proteasome in a process called ER-associated degradation (ERAD). Accumulation of misfolded proteins in the ER causes ER stress and activates a signaling pathway called the unfolded protein response (UPR). In certain severe situations, however, the protective mechanisms activated by the UPR are not sufficient to restore normal ER function and cells die by apoptosis.

## Genes
* secE (QT03_C0001G0503): protein transport protein Ssubunit gamma-related protein [K07342]
* QT03_C0001G1237: transitional endoplasmic reticulum ATPase [K13525]
* QT03_C0001G0385: HSP20 family protein [K13993]
* QT03_C0001G1284: translation initiation factor 2 subunit 1 [K03237]
